Toluene degradation in Acidovorax sp. (strain JS42)
Subsystem of Path2Models BMID000000140574, a genome-scale metabolic model of Acidovorax sp. (strain JS42). It holds 20 reactions and 20 genes.
The model assigns no subsystems; reactions are grouped by the KEGG pathway of their KEGG reaction, so a group may be only a fragment of its pathway. Arrows are two-way because the pipeline did not curate directions.

- H(+) + 3-methyl-cis,cis-muconate <=> 4-carboxylatomethyl-4-methylbut-2-en-1,4-olide(1-) in the intracellular. 4-Methylmuconolactone lyase (decyclizing) (EC 5.5.1.1, 5.5.1.7), encoded by Ajs_0140.
- 2 H(+) + 3-methyl-cis,cis-muconate <=> dioxygen + 4-methylcatechol in the intracellular. 4-Methylcatechol:oxygen 1,2-oxidoreductase(decyclizing) (EC 1.13.11.1), encoded by Ajs_0142.
- H2O + 3-hydroxybenzyl alcohol + NAD(+) <=> H(+) + NADH(2-) + 3-phenylphenol + dioxygen in the intracellular. R07665 (EC 1.14.13.-), encoded by Ajs_0052 or Ajs_3620.
- H2O + 3-phenylphenol + NADP(+) <=> H(+) + dioxygen + NADPH + toluene in the intracellular. Toluene,NADPH:oxogen oxidoreductase (3-hydroxylating) (EC 1.14.13.-), encoded by Ajs_2771.
- H(+) + NADH(2-) + dioxygen + toluene <=> toluene-cis-1,2-dihydrodiol + NAD(+) in the intracellular. toluene,NADH:oxygen oxidoreductase (1,2-hydroxylating) (EC 1.14.12.11), encoded by Ajs_0213.
- H2O + 3-hydroxybenzaldehyde + NAD(+) <=> H(+) + H(+) + NADH(2-) + 3-hydroxybenzoate in the intracellular. 3-hydroxybenzaldehyde:NAD+ oxidoreductase (EC 1.2.1.28, 1.2.1.64), encoded by Ajs_2827.
- H2O + 3-hydroxybenzaldehyde + NADP(+) <=> 2 H(+) + NADPH + 3-hydroxybenzoate in the intracellular. 3-hydroxybenzaldehyde:NADP+ oxidoreductase (EC 1.2.1.7), encoded by Ajs_2827.
- H2O + benzaldehyde + NAD(+) <=> 2 H(+) + NADH(2-) + benzoate in the intracellular. Benzaldehyde:NAD+ oxidoreductase (EC 1.17.1.4, 1.2.1.21, 1.2.1.24, 1.2.1.28, 1.2.1.29, 1.2.1.3, 1.2.1.36, 1.2.1.39, 1.2.1.5, 1.2.1.64, 1.5.1.12), encoded by Ajs_2827.
- H2O + benzaldehyde + NADP(+) <=> 2 H(+) + benzoate + NADPH in the intracellular. benzaldehyde:NADP+ oxidoreductase (EC 1.2.1.28, 1.2.1.5, 1.2.1.7), encoded by Ajs_2827.
- H2O + 4-hydroxybenzaldehyde + NAD(+) <=> 2 H(+) + NADH(2-) + 4-hydroxybenzoate in the intracellular. 4-hydroxybenzaldehyde:NAD+ oxidoreductase (EC 1.17.1.4, 1.2.1.28, 1.2.1.64, 1.2.1.67), encoded by Ajs_2827.
- H2O + NADP(+) + 4-hydroxybenzaldehyde <=> 2 H(+) + 4-hydroxybenzoate + NADPH in the intracellular. 4-Hydroxybenzaldehyde:NADP+ oxidoreductase (EC 1.2.1.-, 1.2.1.64, 1.2.1.7), encoded by Ajs_2827.
- dioxygen + toluene-4-sulfonate <=> sulfate + 4-methylphenol in the intracellular. R07663 (EC 1.14.13.-), encoded by Ajs_0052 or Ajs_3620.
- H2O + NADP(+) + o-cresol <=> H(+) + dioxygen + NADPH + toluene in the intracellular. Toluene,NADPH:oxogen oxidoreductase (2-hydroxylating) (EC 1.14.13.-), encoded by Ajs_0206 or Ajs_0207 or Ajs_0208 or Ajs_0209 or Ajs_0210 or Ajs_0211.
- H(+) + dioxygen + o-cresol + NADPH <=> 3-methylcatechol + H2O + NADP(+) in the intracellular. o-Cresol,NADPH:oxogen oxidoreductase (2-hydroxylating) (EC 1.14.13.-), encoded by Ajs_0206 or Ajs_0207 or Ajs_0208 or Ajs_0209 or Ajs_0210 or Ajs_0211.
- H2O + 3-Chloro-2-methyldienelactone <=> H(+) + 3-chloro-2-methyl-maleylacetate in the intracellular. dienelactone hydrolase (EC 3.1.1.45), encoded by Ajs_0260 or Ajs_3316.
- H2O + 2-chloro-5-methyl-dienelactone <=> H(+) + 2-chloro-5-methyl-maleylacetate in the intracellular. dienelactone hydrolase (EC 3.1.1.-, 3.1.1.45), encoded by Ajs_0260 or Ajs_3316.
- H(+) + 3-methyl-cis,cis-muconate <=> 4-carboxylatomethyl-3-methylbut-2-en-1,4-olide(1-) in the intracellular. muconate cycloisomerase (EC 5.5.1.1), encoded by Ajs_0140.
- 4-carboxylatomethyl-3-methylbut-2-en-1,4-olide(1-) <=> 4-methyl-3-oxoadipate-enol-lactone in the intracellular. 3-methyl-5-oxo-2,5-dihydrofuran-2-acetate delta3-delat2-isomerase (EC 5.3.3.-, 5.3.3.4, 5.5.1.-), encoded by MetaCyc_GHWE_141_MONOMER.
- H2O + 4-methyl-3-oxoadipate-enol-lactone <=> H(+) + 4-methyl-3-oxoadipate in the intracellular. R09226 (EC 3.1.1.-, 3.1.1.24), encoded by MetaCyc_GHWE_3592_MONOMER.
- H2O + (E)-2-benzylidenesuccinyl-CoA(5-) <=> 2-carboxymethyl-3-hydroxyphenylpropionyl-CoA in the intracellular. R05599 (EC 4.2.1.-), encoded by MetaCyc_GHWE_110_MONOMER or MetaCyc_GHWE_1086_MONOMER or MetaCyc_GHWE_1803_MONOMER.

Genes: Ajs_0052, Ajs_3620, Ajs_2827, Ajs_0213, Ajs_0140, Ajs_0142, Ajs_0260, Ajs_3316, Ajs_0206, Ajs_0207, Ajs_0208, Ajs_0209, Ajs_0210, Ajs_0211, Ajs_2771, MetaCyc_GHWE_141_MONOMER, MetaCyc_GHWE_3592_MONOMER, MetaCyc_GHWE_110_MONOMER, MetaCyc_GHWE_1086_MONOMER, MetaCyc_GHWE_1803_MONOMER